Organism: Chlamydomonas reinhardtii. PlantSEED functional roles with their genes and reactions; genes were assigned by protein similarity to curated Arabidopsis enzymes.

Nitrate reductase [NADH] (EC 1.7.1.1)
  genes: Cre09.g410950.t1.2
  NADH + 2 H+ + Nitrate => H2O + NAD + Nitrite
Ferredoxin--nitrite reductase (EC 1.7.7.1)
  genes: Cre09.g410750.t1.2
  2 H2O + NH3 + 6 Oxidized-ferredoxins <=> 7 H+ + Nitrite + 6 Reduced-ferredoxins

PlantSEED subsystem: Nitrate reduction.
Class: Other
MetaCyc pathways covered: nitrate reduction II (assimilatory)